Type VI secretion system in Snodgrassella alvi wkB2

Genome GCF_000600005.1 (Betaproteobacteria); 17 of 25 orthologous groups present.

- TssA, Type VI secretion system cap component TssA/VasJ/EvfE, contains ImpA_N domain (COG3515): SALWKB2_RS00515 (WP_051506526.1, 361 aa), SALWKB2_RS04615 (WP_025330512.1, 525 aa)
- TssB, Type VI secretion system sheath component TssB/VipA/Hcp2 (COG3516): SALWKB2_RS00550 (WP_025329757.1, 183 aa), SALWKB2_RS06935 (WP_025330951.1, 167 aa)
- TssC, Type VI secretion system sheath component TssC/VipB (COG3517): SALWKB2_RS00555 (WP_025329758.1, 502 aa), SALWKB2_RS06930 (WP_038648915.1, 510 aa)
- TssD, Type VI secretion system tube protein TssD/Hcp (COG3157): SALWKB2_RS00560 (WP_025329759.1, 162 aa), SALWKB2_RS06905 (WP_025330945.1, 161 aa)
- TssE, Type VI secretion system baseplate component TssE (COG3518): SALWKB2_RS00530 (WP_025329753.1, 168 aa), SALWKB2_RS04635 (WP_051506417.1, 135 aa)
- TssF, Type VI secretion system baseplate component TssF/VasA (COG3519): SALWKB2_RS00525 (WP_025329752.1, 627 aa), SALWKB2_RS04620 (WP_158500016.1, 586 aa)
- TssG, Type VI secretion system baseplate component TssG (COG3520): SALWKB2_RS00520 (WP_025329751.1, 350 aa), SALWKB2_RS11620 (WP_025330514.1, 320 aa)
- TssI, Type VI secretion system spike component VgrG/TssI (COG3501): SALWKB2_RS00600 (WP_025329767.1, 775 aa), SALWKB2_RS11610 (WP_025330507.1, 809 aa)
- TssJ, Type VI secretion system outer membrane lipoprotein TssJ/VasD/EvfM/SciN (COG3521): SALWKB2_RS00565 (WP_025329760.1, 178 aa), SALWKB2_RS04630 (WP_025330515.1, 239 aa)
- TssK, Type VI secretion system baseplate component TssK/ImpJ/VasE (COG3522): SALWKB2_RS00570 (WP_025329761.1, 448 aa), SALWKB2_RS06920 (WP_025330948.1, 447 aa)
- TssL, Type VI secretion system membrane component TssL/VasF/DotU (COG3455): SALWKB2_RS00575 (WP_025329762.1, 449 aa), SALWKB2_RS11690 (WP_025330947.1, 213 aa)
- TssM, Type VI secretion system membrane component TssM/ImcF/VasK (COG3523): SALWKB2_RS00585 (WP_025329764.1, 1309 aa), SALWKB2_RS04610 (WP_025330511.1, 1080 aa)
- PAAR, Type VI secretion system tip component, contains N-terminal Pro-Ala-Ala-Arg (PAAR) domain (COG4104): SALWKB2_RS06925 (WP_025330949.1, 87 aa), SALWKB2_RS12230 (WP_025331803.1, 164 aa)
- TagF, Type VI secretion system regulator TagF/ImpM/SciT (COG3913): SALWKB2_RS00590 (WP_025329765.1, 246 aa)
- TagJ, Type VI secretion system component TagJ/ImpE (COG4455): SALWKB2_RS00535 (WP_025329754.1, 280 aa)
- Tai4, Type VI secretion system amidase immunity protein Tai4 (COG6045): SALWKB2_RS05505 (WP_025330680.1, 151 aa), SALWKB2_RS05510 (WP_025330681.1, 157 aa)
- Tae4, Type VI secretion system amidase effector protein Tae4 (COG6044): SALWKB2_RS05515 (WP_051506447.1, 193 aa)
Not found in this genome: TssN (COG6047), TssO (COG6048), Fha1 (COG3456), TagO (COG6040), Tsi6 (COG6042), Tsi6 (COG6043), TsiV (COG6046), VasL (COG6041)
